Pathway: Glycolysis / Gluconeogenesis - Methanobrevibacter ruminantium
KEGG pathway mru00010
Organism: Methanobrevibacter ruminantium (Prokaryotes > Archaea > Methanobacteriota > Methanobrevibacter)
Genes are placed on KEGG's reference pathway by orthology. The organism may not use every step.
Class: Metabolism > Carbohydrate metabolism

## Glycolysis, core module involving three-carbon compounds (module M00002, complete in this genome)
1) Glycerone phosphate <=> D-Glyceraldehyde 3-phosphate. D-Glyceraldehyde 3-phosphate <=> Glycerone phosphate (R01015, EC 5.3.1.1). Catalysed by triosephosphate isomerase (TIM): tpiA (mru_1822).
2) D-Glyceraldehyde 3-phosphate <=> 3-Phospho-D-glyceroyl phosphate. D-Glyceraldehyde 3-phosphate + Orthophosphate + NAD+ <=> 3-Phospho-D-glyceroyl phosphate + NADH + H+ (R01061, EC 1.2.1.59). Catalysed by glyceraldehyde-3-phosphate dehydrogenase (NAD(P)+) (phosphorylating): gap (mru_1856). Alternatively: D-Glyceraldehyde 3-phosphate + Orthophosphate + NADP+ <=> 3-Phospho-D-glyceroyl phosphate + NADPH + H+ (R01063, EC 1.2.1.59). Catalysed by glyceraldehyde-3-phosphate dehydrogenase (NAD(P)+) (phosphorylating): gap.
3) 3-Phospho-D-glyceroyl phosphate <=> 3-Phospho-D-glycerate. ATP + 3-Phospho-D-glycerate <=> ADP + 3-Phospho-D-glyceroyl phosphate (R01512, EC 2.7.2.3). Catalysed by phosphoglycerate kinase: pgk (mru_1821).
4) 3-Phospho-D-glycerate <=> 2-Phospho-D-glycerate. 2-Phospho-D-glycerate <=> 3-Phospho-D-glycerate (R01518, EC 5.4.2.12). Catalysed by 2,3-bisphosphoglycerate-independent phosphoglycerate mutase: apgM2 (mru_1139), apgM1 (mru_0459).
5) 2-Phospho-D-glycerate <=> Phosphoenolpyruvate. 2-Phospho-D-glycerate <=> Phosphoenolpyruvate + H2O (R00658, EC 4.2.1.11). Catalysed by enolase 1/2/3: eno (mru_0914).
6) Phosphoenolpyruvate => Pyruvate. ATP + Pyruvate <=> ADP + Phosphoenolpyruvate (R00200, EC 2.7.1.40). Catalysed by pyruvate kinase: pykA (mru_0635).

## Gluconeogenesis, oxaloacetate => fructose-6P (module M00003, partly present)
1) Oxaloacetate => Phosphoenolpyruvate. Reaction R00431 or R00726 or R00341. No gene is listed for this step.
2) Phosphoenolpyruvate <=> 2-Phospho-D-glycerate. Reaction R00658 (eno), as in step 5 of module M00002.
3) 2-Phospho-D-glycerate <=> 3-Phospho-D-glycerate. Reaction R01518 (apgM2, apgM1), as in step 4 of module M00002.
4) 3-Phospho-D-glycerate <=> 3-Phospho-D-glyceroyl phosphate. Reaction R01512 (pgk), as in step 3 of module M00002.
5) 3-Phospho-D-glyceroyl phosphate <=> D-Glyceraldehyde 3-phosphate. Reaction R01061 (gap), as in step 2 of module M00002. Alternatively: Reaction R01063 (gap), as in step 2 of module M00002.
6) D-Glyceraldehyde 3-phosphate <=> Glycerone phosphate. Reaction R01015 (tpiA), as in step 1 of module M00002.
7) Glycerone phosphate + D-Glyceraldehyde 3-phosphate <=> D-Fructose 1,6-bisphosphate. D-Fructose 1,6-bisphosphate <=> Glycerone phosphate + D-Glyceraldehyde 3-phosphate (R01068, EC 4.1.2.13). Catalysed by fructose 1,6-bisphosphate aldolase/phosphatase: fbp (mru_0498); fructose-bisphosphate aldolase / 2-amino-3,7-dideoxy-D-threo-hept-6-ulosonate synthase: mru_0997.
8) D-Fructose 1,6-bisphosphate => D-Fructose 6-phosphate. D-Fructose 1,6-bisphosphate + H2O <=> D-Fructose 6-phosphate + Orthophosphate (R00762, EC 3.1.3.11). Catalysed by fructose 1,6-bisphosphate aldolase/phosphatase: fbp.

## Further reactions
Pyruvate <=> Acetyl-CoA. 2 Reduced ferredoxin + Acetyl-CoA + CO2 + 2 H+ <=> 2 Oxidized ferredoxin + Pyruvate + CoA (R01196, EC 1.2.7.1, 1.2.7.11). Catalysed by pyruvate ferredoxin oxidoreductase alpha subunit: porA (mru_0550); pyruvate ferredoxin oxidoreductase beta subunit: porB (mru_0551); pyruvate ferredoxin oxidoreductase delta subunit: porD (mru_0549); pyruvate ferredoxin oxidoreductase gamma subunit: porC (mru_0548); 2-oxoglutarate/2-oxoacid ferredoxin oxidoreductase subunit alpha: korA (mru_1828); 2-oxoglutarate/2-oxoacid ferredoxin oxidoreductase subunit beta: korB (mru_1827).
Enzyme N6-(dihydrolipoyl)lysine <=> Enzyme N6-(lipoyl)lysine. Enzyme N6-(dihydrolipoyl)lysine + NAD+ <=> Enzyme N6-(lipoyl)lysine + NADH + H+ (R07618, EC 1.8.1.4). Catalysed by dihydrolipoyl dehydrogenase: gor1 (mru_0472).
Pyruvate <=> Phosphoenolpyruvate. ATP + Pyruvate + H2O <=> AMP + Phosphoenolpyruvate + Orthophosphate (R00199, EC 2.7.9.2). Catalysed by pyruvate, water dikinase: ppsA (mru_1897).
Acetyl-CoA => Acetate. ATP + Acetate + CoA <=> ADP + Acetyl-CoA + Orthophosphate (R00229, EC 6.2.1.13). Catalysed by acetate---CoA ligase (ADP-forming): acs (mru_1570).
Acetate => Acetyl-CoA. ATP + Acetate + CoA <=> AMP + Diphosphate + Acetyl-CoA (R00235, EC 6.2.1.1). Catalysed by acetyl-CoA synthetase: acsA (mru_1434).
Ethanol <=> Acetaldehyde. Ethanol + NAD+ <=> Acetaldehyde + NADH + H+ (R00754, EC 1.1.1.1). Catalysed by alcohol dehydrogenase, propanol-preferring: adh2 (mru_1847).
D-Glucose 1-phosphate <=> alpha-D-Glucose 6-phosphate (R00959, EC 5.4.2.2). Catalysed by phosphomannomutase / phosphoglucomutase: glmM2 (mru_0449).

## Modules complete in this genome
Glycolysis, core module involving three-carbon compounds (M00002)
Pyruvate oxidation, pyruvate => acetyl-CoA (M00307)
